Organism: Anoxybacillus ayderensis. Proteins placed by automatic annotation (unreviewed entries).

Member: galactokinase (EC 2.7.1.6). Genes: galK (JV16_01326, A0A0D0HQQ9)
  alpha-D-galactose + ATP = alpha-D-galactose 1-phosphate + ADP + H(+) [RHEA:13553]
Member: UDP-glucose--hexose-1-phosphate uridylyltransferase (EC 2.7.7.12). Genes: galT (JV16_01328, A0A0D0HNC0)
  alpha-D-galactose 1-phosphate + UDP-alpha-D-glucose = alpha-D-glucose 1-phosphate + UDP-alpha-D-galactose [RHEA:13989]
Member: UDP-glucose 4-epimerase (EC 5.1.3.2). Genes: JV16_02785 (A0A0D0G3U1), JV16_01769 (A0A0D0HLJ9), JV16_01327 (A0A0D0HV41)
  UDP-alpha-D-glucose = UDP-alpha-D-galactose [RHEA:22168]

Pathway: galactose metabolism (carbohydrate metabolism) in Anoxybacillus ayderensis.
